Paenibacillus polymyxa HY96-2
=============================

Carbohydrate-active enzymes of this genome, by CAZy family (locus or protein name [GenBank protein]).
Taxonomy ID: 1406
Lineage: cellular organisms; Bacteria; Bacillati; Bacillota; Bacilli; Caryophanales; Paenibacillaceae; Paenibacillus
Glycoside Hydrolases (GH) in 130 proteins; GlycosylTransferases (GT) in 67 proteins; Polysaccharide Lyases (PL) in 11 proteins; Carbohydrate Esterases (CE) in 22 proteins; Carbohydrate-Binding Modules (CBM) in 43 proteins

GH1
  C1A50_3693 (BglA) [AUS27857.1]
  C1A50_2613 (BglA) [AUS26780.1]
  C1A50_5113 (BglA) [AUS29223.1]
  C1A50_4298 (BglA) [AUS28446.1]
  C1A50_4028 (BglA) [AUS28177.1]
  C1A50_4455 (BglB) [AUS28586.1]
  C1A50_1748 (BglA) [AUS25923.1]
  C1A50_2380 (BglA) [AUS26550.1]
  C1A50_4014 (BglB) [AUS28163.1]
  C1A50_4129 (BglB) [AUS28277.1]
GH2
  C1A50_1903 (ManB) [AUS26076.1]
  C1A50_0669 (LacZ) [AUS24860.1]
  C1A50_0239 (LacZ) [AUS24478.1]
  C1A50_2625 (UidA) [AUS26792.1]
GH3
  C1A50_0995 (BglX) [AUS25180.1]
  C1A50_1171 (BglX) [AUS25356.1]
  C1A50_2561 (fragment) [AUS26728.1]
  C1A50_0315 (BglX) [AUS24554.1]
  C1A50_3664 (BglX) [AUS27828.1]
GH3+CBM6
  C1A50_4947 (BglX) [AUS29057.1]
GH4
  C1A50_4052 (CelF) [AUS28201.1]
  C1A50_1055 (MelA) [AUS25240.1]
  C1A50_1099 (MelA) [AUS25284.1]
GH5
  C1A50_0666 [AUS24857.1]
  C1A50_3796 [AUS27960.1]
GH5+CBM3
  C1A50_3836 [AUS28000.1]
GH5+CBM46
  C1A50_5286 [AUS29396.1]
GH5+CBM59
  C1A50_2484 [AUS26651.1]
GH6+CBM3
  C1A50_1100 [AUS25285.1]
GH10
  C1A50_5227 (XynA) [AUS29337.1]
GH11
  C1A50_4559 (XynA) [AUS28690.1]
GH13
  C1A50_0683 (TreC) [AUS24871.1]
  C1A50_0444 [AUS24656.1]
  C1A50_2469 [AUS26636.1]
  C1A50_2635 (fragment) [AUS26802.1]
  C1A50_5048 (AmyA) [AUS29158.1]
  C1A50_2634 (fragment) [AUS26801.1]
GH14+CBM25+CBM25+GH13
  C1A50_5085 (AmyA) [AUS29195.1]
GH16
  C1A50_2532 [AUS26699.1]
GH18
  C1A50_1621 [AUS25798.1]
  C1A50_4362 [AUS28493.1]
  C1A50_0421 [AUS24633.1]
GH23
  C1A50_1722 [AUS25899.1]
  C1A50_3436 [AUS27600.1]
GH25
  C1A50_1212 [AUS25397.1]
  C1A50_3360 [AUS27525.1]
GH26
  C1A50_0610 (fragment) [AUS24801.1]
  C1A50_0728 [AUS24916.1]
  C1A50_1258 [AUS25443.1]
  C1A50_3348 [AUS27513.1]
GH27
  C1A50_2366 [AUS26536.1]
GH28
  C1A50_3366 [AUS27531.1]
GH30
  C1A50_0996 (SrfJ) [AUS25181.1]
  C1A50_0702 (SrfJ) [AUS24890.1]
GH31
  C1A50_1921 (YicI) [AUS26094.1]
GH32
  C1A50_0762 (SacC) [AUS24950.1]
  C1A50_2550 [AUS26717.1]
  C1A50_1172 (SacA) [AUS25357.1]
  C1A50_1080 (SacC) [AUS25265.1]
  C1A50_0289 (SacA) [AUS24528.1]
  C1A50_2540 (SacA) [AUS26707.1]
  C1A50_4554 (SacA) [AUS28685.1]
  C1A50_2551 [AUS26718.1]
GH32+CBM38
  C1A50_2553 (fragment) [AUS26720.1]
GH35
  C1A50_0665 [AUS24856.1]
GH36
  C1A50_0604 (GalA) [AUS24795.1]
  C1A50_0793 (GalA) [AUS24981.1]
  C1A50_2462 (GalA) [AUS26629.1]
  C1A50_2675 (GalA) [AUS26842.1]
GH38
  C1A50_3663 [AUS27827.1]
  C1A50_3660 [AUS27824.1]
GH42
  C1A50_3306 (BgaB) [AUS27472.1]
  C1A50_0722 (BgaB) [AUS24910.1]
  C1A50_1955 (BgaB) [AUS26128.1]
  C1A50_2651 (BgaB) [AUS26818.1]
GH43
  C1A50_0899 [AUS25084.1]
  C1A50_0299 [AUS24538.1]
  C1A50_5111 [AUS29221.1]
  C1A50_1884 [AUS26057.1]
  C1A50_5043 [AUS29153.1]
  C1A50_1885 [AUS26058.1]
GH43+CBM13
  C1A50_1618 [AUS25795.1]
GH43+CBM6+CBM36
  C1A50_2531 (XynD) [AUS26698.1]
GH43+CBM91
  C1A50_2660 (XynB) [AUS26827.1]
  C1A50_3363 (XynB) [AUS27528.1]
GH44+CBM35+GH26+CBM3
  C1A50_4734 [AUS28844.1]
GH48+CBM3
  C1A50_2435 [AUS26605.1]
GH51
  C1A50_0226 [AUS24465.1]
  C1A50_3188 (AbfA) [AUS27355.1]
  C1A50_0328 (AbfA) [AUS24567.1]
GH52
  C1A50_5083 [AUS29193.1]
GH53
  C1A50_3305 [AUS27471.1]
GH65
  C1A50_0255 (MapA) (fragment) [AUS24494.1]
GH67
  C1A50_5084 (AguA) [AUS29194.1]
GH68
  C1A50_0761 (SacB) [AUS24949.1]
GH73
  C1A50_4979 [AUS29089.1]
GH74+CBM3
  C1A50_2768 [AUS26935.1]
GH78
  C1A50_3680 [AUS27844.1]
GH81+CBM56
  C1A50_4522 [AUS28653.1]
GH84
  C1A50_0350 [AUS24589.1]
GH85
  C1A50_3670 [AUS27834.1]
GH88
  C1A50_2235 [AUS26408.1]
  C1A50_2659 (fragment) [AUS26826.1]
GH94
  C1A50_2430 [AUS26600.1]
  C1A50_0314 [AUS24553.1]
GH95
  C1A50_4456 (AfcA) [AUS28587.1]
GH105
  C1A50_0937 (YteR) [AUS25122.1]
  C1A50_0827 (YteR) [AUS25015.1]
  C1A50_5102 [AUS29212.1]
GH112
  C1A50_0938 [AUS25123.1]
GH115
  C1A50_2507 [AUS26674.1]
GH125
  C1A50_3662 [AUS27826.1]
GH127
  C1A50_0229 [AUS24468.1]
GH130
  C1A50_5037 [AUS29147.1]
  C1A50_5032 [AUS29142.1]
GH140
  C1A50_4307 [AUS28455.1]
  C1A50_4121 [AUS28269.1]
GH146
  C1A50_1070 [AUS25255.1]
  C1A50_0235 [AUS24474.1]
GH161
  C1A50_4013 [AUS28162.1]
GT1
  C1A50_2656 [AUS26823.1]
  C1A50_4540 [AUS28671.1]
  C1A50_4553 [AUS28684.1]
GT2
  C1A50_4141 [AUS28289.1]
  C1A50_4117 [AUS28265.1]
  C1A50_1676 [AUS25853.1]
  C1A50_4748 [AUS28858.1]
  C1A50_1515 [AUS25693.1]
  C1A50_1252 [AUS25437.1]
  C1A50_4040 [AUS28189.1]
  C1A50_4718 [AUS28828.1]
  C1A50_4749 [AUS28859.1]
  C1A50_4472 [AUS28603.1]
  C1A50_4700 (RgpB) (fragment) [AUS28810.1]
  C1A50_2859 [AUS27026.1]
  C1A50_4155 [AUS28303.1]
  C1A50_4699 (RgpB) (fragment) [AUS28809.1]
  C1A50_4070 [AUS28218.1]
  C1A50_1247 [AUS25432.1]
  C1A50_0217 [AUS24456.1]
  C1A50_4118 [AUS28266.1]
  C1A50_4156 [AUS28304.1]
  C1A50_4471 [AUS28602.1]
  C1A50_4140 [AUS28288.1]
  C1A50_4043 [AUS28192.1]
  C1A50_4698 [AUS28808.1]
  C1A50_4153 [AUS28301.1]
  C1A50_0335 [AUS24574.1]
  C1A50_4157 [AUS28305.1]
GT2+GT2
  C1A50_4708 (fragment) [AUS28818.1]
GT4
  C1A50_1907 [AUS26080.1]
  C1A50_4164 [AUS28312.1]
  C1A50_1253 [AUS25438.1]
  C1A50_1270 (fragment) [AUS25455.1]
  C1A50_1851 [AUS26025.1]
  C1A50_3012 [AUS27179.1]
  C1A50_1254 [AUS25439.1]
  C1A50_4041 [AUS28190.1]
  C1A50_1255 [AUS25440.1]
  C1A50_1271 [AUS25456.1]
  C1A50_4707 [AUS28817.1]
  C1A50_4136 [AUS28284.1]
  C1A50_2357 [AUS26527.1]
  C1A50_4119 [AUS28267.1]
  C1A50_4146 [AUS28294.1]
GT5
  C1A50_2789 (GlgA) [AUS26956.1]
GT26
  C1A50_1249 (TagA) [AUS25434.1]
  C1A50_1272 (TagA) [AUS25457.1]
  C1A50_4806 (TagA) [AUS28916.1]
GT28
  C1A50_0573 (MurG) [AUS24764.1]
  C1A50_1513 (UgtP) [AUS25691.1]
  C1A50_2256 (UgtP) [AUS26429.1]
  C1A50_3405 (MurG) [AUS27569.1]
  C1A50_0628 (UgtP) [AUS24819.1]
  C1A50_2258 (UgtP) [AUS26431.1]
  C1A50_4563 (UgtP) [AUS28694.1]
GT35
  C1A50_2194 (GlgP) [AUS26367.1]
GT51
  C1A50_2905 [AUS27072.1]
  C1A50_3257 [AUS27424.1]
  C1A50_0126 [AUS24379.1]
  C1A50_3200 [AUS27367.1]
GT119
  C1A50_3406 (FtsW) [AUS27570.1]
  C1A50_3245 (FtsW) [AUS27412.1]
  C1A50_4847 (RodA) [AUS28957.1]
GT121
  C1A50_1248 [AUS25433.1]
GTnc+GT2
  C1A50_1677 [AUS25854.1]
PL1
  C1A50_3806 [AUS27970.1]
  C1A50_1535 [AUS25712.1]
PL1+CBM108
  C1A50_4542 (fragment) [AUS28673.1]
PL3
  C1A50_0972 [AUS25157.1]
PL9
  C1A50_5100 [AUS29210.1]
  C1A50_2653 [AUS26820.1]
PL10
  C1A50_1703 [AUS25880.1]
PL11
  C1A50_1075 [AUS25260.1]
  C1A50_1007 [AUS25192.1]
PL33
  C1A50_2233 [AUS26406.1]
CE2
  C1A50_4076 [AUS28224.1]
CE4
  C1A50_1323 [AUS25508.1]
  C1A50_2069 [AUS26242.1]
  C1A50_2783 [AUS26950.1]
  C1A50_5103 [AUS29213.1]
  C1A50_4309 [AUS28457.1]
  C1A50_1786 [AUS25960.1]
  C1A50_2257 [AUS26430.1]
  C1A50_3895 [AUS28059.1]
  C1A50_4612 [AUS28726.1]
  C1A50_0446 [AUS24658.1]
CE4+CBM36
  C1A50_2481 [AUS26648.1]
CE7
  C1A50_5031 [AUS29141.1]
  C1A50_3832 [AUS27996.1]
CE8
  C1A50_3364 [AUS27529.1]
  C1A50_4541 (fragment) [AUS28672.1]
CE9
  C1A50_4105 (NagA) [AUS28253.1]
CE12
  C1A50_3372 [AUS27537.1]
  C1A50_1489 [AUS25668.1]
  C1A50_2320 [AUS26490.1]
  C1A50_0826 [AUS25014.1]
CE14
  C1A50_3013 [AUS27180.1]
CBM13
  C1A50_2518 [AUS26685.1]
CBM16
  C1A50_3763 [AUS27927.1]
CBM22+CBM22+GH10
  C1A50_5057 (XynA) [AUS29167.1]
CBM26+GH13
  C1A50_2966 [AUS27133.1]
CBM32
  C1A50_0693 [AUS24881.1]
CBM32+CBM13+GH5
  C1A50_2657 [AUS26824.1]
CBM34+GH13
  C1A50_0453 [AUS24665.1]
CBM35+CBM35
  C1A50_0611 [AUS24802.1]
CBM38+CBM38+GH32
  C1A50_2552 (fragment) [AUS26719.1]
CBM48+GH13
  C1A50_2790 (GlgB) [AUS26957.1]
CBM48+GH13+CBM41
  C1A50_3865 [AUS28029.1]
CBM50
  C1A50_2847 [AUS27014.1]
  C1A50_1199 [AUS25384.1]
  C1A50_5294 [AUS29404.1]
  C1A50_2784 [AUS26951.1]
  C1A50_1185 [AUS25370.1]
  C1A50_4786 [AUS28896.1]
CBM50+CBM50
  C1A50_1794 [AUS25968.1]
  C1A50_3966 (SafA) [AUS28116.1]
CBM63
  C1A50_3532 [AUS27696.1]
CBM66+CBM66+GH32+CBM66
  C1A50_1081 (SacC) [AUS25266.1]
CBM66+PL1
  C1A50_0247 [AUS24486.1]